Pathway: DNA replication - Aeromonas allosaccharophila
KEGG pathway aall03030
Organism: Aeromonas allosaccharophila (Prokaryotes > Bacteria > other Gammaproteobacteria > Aeromonas)
Genes are placed on KEGG's reference pathway by orthology. The organism may not use every step.
Class: Genetic Information Processing > Replication and repair

[Genes]
* I6G90_06405: 3'-5' exonuclease [K02342; EC 2.7.7.7]
* dnaQ (I6G90_08660): DNA polymerase III subunit epsilon [K02342; EC 2.7.7.7]
* dnaE (I6G90_21055): DNA polymerase III subunit alpha [K02337; EC 2.7.7.7]
* dnaX (I6G90_06675): DNA polymerase III subunit gamma/tau [K02343; EC 2.7.7.7]
* holB (I6G90_05315): DNA polymerase III subunit delta' [K02341; EC 2.7.7.7]
* holA (I6G90_10985): DNA polymerase III subunit delta [K02340; EC 2.7.7.7]
* I6G90_19115: DNA polymerase III subunit psi [K02344; EC 2.7.7.7]
* I6G90_14400: DNA polymerase III subunit chi [K02339; EC 2.7.7.7]
* dnaN (I6G90_15830): DNA polymerase III subunit beta [K02338; EC 2.7.7.7]
* dnaB (I6G90_20690): replicative DNA helicase [K02314; EC 5.6.2.3]
* I6G90_19245: DNA primase [K02316; EC 2.7.7.101]
* I6G90_13570: single-stranded DNA-binding protein [K03111]
* rnhA (I6G90_08665): ribonuclease HI [K03469; EC 3.1.26.4]
* rnhB (I6G90_21050): ribonuclease HII [K03470; EC 3.1.26.4]
* polA (I6G90_16625): DNA polymerase I [K02335; EC 2.7.7.7]
* ligA (I6G90_00155): NAD-dependent DNA ligase LigA [K01972; EC 6.5.1.2]
